A KEGG organism pathway
Organism: Thiopseudomonas alkaliphila (Prokaryotes > Bacteria > other Gammaproteobacteria > Thiopseudomonas)
Projected from a reference pathway through KEGG orthologs, so not all of it need apply to this organism.

[Reaction sequence 1]
(1) 3-Methyl-2-oxobutanoic acid + Acetyl-CoA => alpha-Isopropylmalate. alpha-Isopropylmalate + CoA <=> Acetyl-CoA + 3-Methyl-2-oxobutanoic acid + H2O (R01213, EC 2.3.3.13). Catalysed by 2-isopropylmalate synthase: AKN87_05485, AKN87_10615.
(2) alpha-Isopropylmalate <=> (2R,3S)-3-Isopropylmalate. alpha-Isopropylmalate <=> 2-Isopropylmaleate + H2O (R03968, EC 4.2.1.33). Catalysed by 3-isopropylmalate/(R)-2-methylmalate dehydratase large subunit: AKN87_02280; 3-isopropylmalate/(R)-2-methylmalate dehydratase small subunit: AKN87_02285. Then: (2R,3S)-3-Isopropylmalate <=> 2-Isopropylmaleate + H2O (R04001, EC 4.2.1.33). Catalysed by 3-isopropylmalate/(R)-2-methylmalate dehydratase large subunit: AKN87_02280; 3-isopropylmalate/(R)-2-methylmalate dehydratase small subunit: AKN87_02285.
(3) (2R,3S)-3-Isopropylmalate => 4-Methyl-2-oxopentanoate. (2R,3S)-3-Isopropylmalate + NAD+ <=> (2S)-2-Isopropyl-3-oxosuccinate + NADH + H+ (R04426, EC 1.1.1.85). Catalysed by 3-isopropylmalate dehydrogenase: AKN87_02290. Then: 4-Methyl-2-oxopentanoate + CO2 <=> (2S)-2-Isopropyl-3-oxosuccinate (R01652). Non-enzymatic.

[Reaction sequence 2 (genes listed for only part of it)]
(1) Pyruvate => (S)-2-Acetolactate. (S)-2-Acetolactate + CO2 <=> 2 Pyruvate (R00226, EC 2.2.1.6). Catalysed by acetolactate synthase I/II/III large subunit: AKN87_11950; acetolactate synthase I/III small subunit: ilvH (AKN87_11955).
(2) (S)-2-Acetolactate <=> 3-Hydroxy-3-methyl-2-oxobutanoic acid (R05071, EC 1.1.1.86). Catalysed by ketol-acid reductoisomerase: AKN87_11960.
(3) 3-Hydroxy-3-methyl-2-oxobutanoic acid <=> (R)-2,3-Dihydroxy-3-methylbutanoate. (R)-2,3-Dihydroxy-3-methylbutanoate + NADP+ <=> 3-Hydroxy-3-methyl-2-oxobutanoic acid + NADPH + H+ (R04440, EC 1.1.1.86). Catalysed by ketol-acid reductoisomerase: AKN87_11960.
- Alternative to steps 2-3: (S)-2-Acetolactate => (R)-2,3-Dihydroxy-3-methylbutanoate. (R)-2,3-Dihydroxy-3-methylbutanoate + NADP+ <=> (S)-2-Acetolactate + NADPH + H+ (R04439, EC 1.1.1.86). Catalysed by ketol-acid reductoisomerase: AKN87_11960.
(4) (R)-2,3-Dihydroxy-3-methylbutanoate => 3-Methyl-2-oxobutanoic acid. (R)-2,3-Dihydroxy-3-methylbutanoate <=> 3-Methyl-2-oxobutanoic acid + H2O (R04441, EC 4.2.1.9). Catalysed by dihydroxy-acid dehydratase: AKN87_08585.
(5) 3-Methyl-2-oxobutanoic acid => L-Valine. Reaction R01214. No gene is listed for this step.
(6) New starting compound: 2-Oxobutanoate => (S)-2-Aceto-2-hydroxybutanoate. Pyruvate + 2-Oxobutanoate <=> (S)-2-Aceto-2-hydroxybutanoate + CO2 (R08648, EC 2.2.1.6). Catalysed by acetolactate synthase I/II/III large subunit: AKN87_11950; acetolactate synthase I/III small subunit: ilvH.
(7) (S)-2-Aceto-2-hydroxybutanoate <=> (R)-3-Hydroxy-3-methyl-2-oxopentanoate (R05069, EC 1.1.1.86). Catalysed by ketol-acid reductoisomerase: AKN87_11960.
(8) (R)-3-Hydroxy-3-methyl-2-oxopentanoate <=> (R)-2,3-Dihydroxy-3-methylpentanoate. (R)-2,3-Dihydroxy-3-methylpentanoate + NADP+ <=> (R)-3-Hydroxy-3-methyl-2-oxopentanoate + NADPH + H+ (R05068, EC 1.1.1.86). Catalysed by ketol-acid reductoisomerase: AKN87_11960.
(9) (R)-2,3-Dihydroxy-3-methylpentanoate => (S)-3-Methyl-2-oxopentanoic acid. (R)-2,3-Dihydroxy-3-methylpentanoate <=> (S)-3-Methyl-2-oxopentanoic acid + H2O (R05070, EC 4.2.1.9). Catalysed by dihydroxy-acid dehydratase: AKN87_08585.
(10) (S)-3-Methyl-2-oxopentanoic acid => L-Isoleucine. Reaction R02199. No gene is listed for this step.

[Reaction sequence 3 (genes listed for only part of it)]
(1) Pyruvate => (R)-2-Methylmalate. Reaction R07399. No gene is listed for this step.
(2) (R)-2-Methylmalate => 2-Methylmaleate. (R)-2-Methylmalate <=> 2-Methylmaleate + H2O (R03896, EC 4.2.1.35). Catalysed by 3-isopropylmalate/(R)-2-methylmalate dehydratase large subunit: AKN87_02280; 3-isopropylmalate/(R)-2-methylmalate dehydratase small subunit: AKN87_02285.
(3) 2-Methylmaleate => D-erythro-3-Methylmalate. 2-Methylmaleate + H2O <=> D-erythro-3-Methylmalate (R03898, EC 4.2.1.35). Catalysed by 3-isopropylmalate/(R)-2-methylmalate dehydratase large subunit: AKN87_02280; 3-isopropylmalate/(R)-2-methylmalate dehydratase small subunit: AKN87_02285.
(4) D-erythro-3-Methylmalate => 2-Oxobutanoate. 2-Oxobutanoate + CO2 + NADH + H+ <=> D-erythro-3-Methylmalate + NAD+ (R00994, EC 1.1.1.85). Catalysed by 3-isopropylmalate dehydrogenase: AKN87_02290.

[Further reactions]
- L-Threonine => 2-Oxobutanoate. L-Threonine <=> 2-Oxobutanoate + Ammonia (R00996, EC 4.3.1.19). Catalysed by threonine dehydratase: AKN87_08490.
- 3-Methyl-2-oxobutanoic acid <=> L-Valine. L-Valine + Pyruvate <=> 3-Methyl-2-oxobutanoic acid + L-Alanine (R01215, EC 2.6.1.66). Catalysed by alanine-synthesizing transaminase: AKN87_00650.

This pathway is Valine, leucine and isoleucine biosynthesis - Thiopseudomonas alkaliphila.
KEGG pathway pbb00290
Class: Metabolism > Amino acid metabolism

[Modules complete in this genome]
- Leucine biosynthesis, 2-oxoisovalerate => 2-oxoisocaproate (M00432)
